Peroxisome - Rhizobium tumorigenes
KEGG pathway rtu04146
Organism: Rhizobium tumorigenes (Prokaryotes > Bacteria > Alphaproteobacteria > Rhizobium)
Projected from a reference pathway through KEGG orthologs, so not all of it need apply to this organism.
Class: Cellular Processes > Transport and catabolism

Peroxisomes are essential organelles that play a key role in redox signalling and lipid homeostasis. They contribute to many crucial metabolic processes such as fatty acid oxidation, biosynthesis of ether lipids and free radical detoxification. The biogenesis of peroxisomes starts with the early peroxins PEX3, PEX16 and PEX19 and proceeds via several steps. The import of membrane proteins into peroxisomes needs PEX19 for recognition, targeting and insertion via docking at PEX3. Matrix proteins in the cytosol are recognized by peroxisomal targeting signals (PTS) and transported to the docking complex at the peroxisomal membrane. Peroxisomes' deficiencies lead to severe and often fatal inherited peroxisomal disorders (PD). PDs are usually classified in two groups. The first group is disorders of peroxisome biogenesis which include Zellweger syndrome, and the second group is single peroxisomal enzyme deficiencies.

## Genes
- PR017_00525: long-chain-fatty-acid--CoA ligase [K01897; EC 6.2.1.3]
- nudC (PR017_13220): NAD(+) diphosphatase [K03426; EC 3.6.1.22]
- PR017_07615: NADP-dependent isocitrate dehydrogenase [K00031; EC 1.1.1.42]
- katA (PR017_01680): catalase [K03781; EC 1.11.1.6]
- PR017_13395: catalase [K03781; EC 1.11.1.6]
- PR017_03220: superoxide dismutase [K04564; EC 1.15.1.1]
